# Styrene degradation - Rhodococcus antarcticus
KEGG pathway rant00643
Organism: Rhodococcus antarcticus (Prokaryotes > Bacteria > Actinomycetota > Rhodococcus)
The steps and any description are KEGG's general ones. This genome's genes are matched to them by orthology.
Class: Metabolism > Xenobiotics biodegradation and metabolism

Reactions
  Acrylonitrile => Acrylamide. Acrylamide <=> Acrylonitrile + H2O (R05379, EC 4.2.1.84). Catalysed by nitrile hydratase subunit alpha: RHODO2019_03045.
  Acrylamide => Acrylic acid. Acrylic acid + Ammonia <=> Acrylamide + H2O (R05551, EC 3.5.1.4). Catalysed by amidase: RHODO2019_05815, RHODO2019_05820, RHODO2019_07785, RHODO2019_13235.
  Phenylacetonitrile => 2-Phenylacetamide. Phenylacetonitrile + H2O <=> 2-Phenylacetamide (R07854, EC 4.2.1.84). Catalysed by nitrile hydratase subunit alpha: RHODO2019_03045.
  2-Phenylacetamide => Phenylacetic acid. 2-Phenylacetamide + H2O <=> Phenylacetic acid + Ammonia (R02540, EC 3.5.1.4). Catalysed by amidase: RHODO2019_05815, RHODO2019_05820, RHODO2019_07785, RHODO2019_13235.
